Glycerolipid metabolism - Roseburia rectibacter
KEGG pathway rrk00561
Organism: Roseburia rectibacter (Prokaryotes > Bacteria > Clostridia > Roseburia)
The steps and any description are KEGG's general ones. This genome's genes are matched to them by orthology.
Class: Metabolism > Lipid metabolism

Reactions
  1-Acyl-sn-glycerol 3-phosphate => Phosphatidate. Phosphatidate + CoA <=> 1-Acyl-sn-glycerol 3-phosphate + Acyl-CoA (R02241, EC 2.3.1.51). Catalysed by 1-acyl-sn-glycerol-3-phosphate acyltransferase: H8S51_003935, H8S51_010205.
  Glycerol => sn-Glycerol 3-phosphate. ATP + Glycerol <=> ADP + sn-Glycerol 3-phosphate (R00847, EC 2.7.1.30). Catalysed by glycerol kinase: glpK (H8S51_000225).
  Acyl phosphate + sn-Glycerol 3-phosphate => 1-Acyl-sn-glycerol 3-phosphate. Acyl phosphate + sn-Glycerol 3-phosphate <=> 1-Acyl-sn-glycerol 3-phosphate + Orthophosphate (R12241, EC 2.3.1.275). Catalysed by acyl phosphate:glycerol-3-phosphate acyltransferase: H8S51_003970, plsY (H8S51_013165).
  1,2-Diacyl-sn-glycerol => Phosphatidate. ATP + 1,2-Diacyl-sn-glycerol <=> ADP + Phosphatidate (R02240, EC 2.7.1.107). Catalysed by diacylglycerol kinase (ATP): H8S51_016485.
  1,2-Diacyl-sn-glycerol => 3-D-Glucosyl-1,2-diacylglycerol. UDP-glucose + 1,2-Diacyl-sn-glycerol <=> UDP + 3-D-Glucosyl-1,2-diacylglycerol (R02689, EC 2.4.1.315). Catalysed by processive 1,2-diacylglycerol beta-glucosyltransferase: H8S51_003975.
  3-D-Glucosyl-1,2-diacylglycerol => Diglucosyldiacylglycerol. 3-D-Glucosyl-1,2-diacylglycerol + UDP-glucose <=> Diglucosyldiacylglycerol + UDP (R04377, EC 2.4.1.315). Catalysed by processive 1,2-diacylglycerol beta-glucosyltransferase: H8S51_003975.
  Digalactosyl-diacylglycerol => 1,2-Diacyl-3-beta-D-galactosyl-sn-glycerol. Digalactosyl-diacylglycerol + H2O <=> 1,2-Diacyl-3-beta-D-galactosyl-sn-glycerol + D-Galactose (R04470, EC 3.2.1.22). Catalysed by alpha-galactosidase: H8S51_003095, H8S51_008000, H8S51_013970, H8S51_001115.
  D-Glycerate => 2-Phospho-D-glycerate. D-Glycerate + ATP <=> 2-Phospho-D-glycerate + ADP (R08572, EC 2.7.1.165). Catalysed by glycerate 2-kinase: H8S51_012585.
  Acyl-[acyl-carrier protein] => Acyl phosphate. Acyl-[acyl-carrier protein] + Orthophosphate <=> Acyl phosphate + Acyl-carrier protein (R12240, EC 2.3.1.274). Catalysed by phosphate acyltransferase: plsX (H8S51_006145).
